Organism: Orbilia oligospora ATCC 24927. Proteins placed by automatic annotation (unreviewed entries).

Sub-pathway: acetoacetyl-CoA from succinyl-CoA
Step 1 of 1: 3-oxoacid CoA-transferase (EC 2.8.3.5). Genes: AOL_s00054g507 (G1X6L3)
  a 3-oxo acid + succinyl-CoA = a 3-oxoacyl-CoA + succinate [RHEA:24564]

Pathway: succinyl-CoA degradation (ketone metabolism) in Orbilia oligospora ATCC 24927.
